Organism: Quercus lobata
Source: MapMan bin assignment (PLAZA 5.0)

Genes assigned to this bin (1):
- SVR7 (pentatricopeptide (PPR) repeat-containing protein)

MapMan bin: RNA processing > organelle machinery > post-transcriptional gene expression regulation > plastidial RNA processing factor (SVR7)
Identifier: 16.11.5.9
Parent bin: RNA processing > organelle machinery > post-transcriptional gene expression regulation
